# RNA processing > organelle machinery > post-transcriptional gene expression regulation > plastidial mRNA processing factor (SOT5)

Organism: Brassica rapa
Source: MapMan bin assignment (PLAZA 5.0)

Genes assigned to this bin (1):
- BraA09t39104Z

Identifier: 16.11.5.10
Parent bin: RNA processing > organelle machinery > post-transcriptional gene expression regulation
